Organism: Oryza brachyantha
Source: MapMan bin assignment (PLAZA 5.0)

Genes assigned to this bin (3):
- LOC102707683 (thioredoxin reductase NTRA)
- LOC102718623 (thioredoxin reductase NTRB)
- OB07G30280

MapMan bin: Redox homeostasis > thiol-based redox regulation > thioredoxin reductase activities > NADPH-dependent thioredoxin reductase
Identifier: 10.4.1.1
Parent bin: Redox homeostasis > thiol-based redox regulation > thioredoxin reductase activities
